Phenylalanine metabolism - Peribacillus simplex
KEGG pathway bsj00360
Organism: Peribacillus simplex (Prokaryotes > Bacteria > Bacilli > Peribacillus)
Genes are placed on KEGG's reference pathway by orthology. The organism may not use every step.
Class: Metabolism > Amino acid metabolism

Phenylacetate degradation, phenylaxetate => acetyl-CoA/succinyl-CoA (module M00878, partly present)
1) Phenylacetic acid => Phenylacetyl-CoA. ATP + Phenylacetic acid + CoA <=> AMP + Diphosphate + Phenylacetyl-CoA (R02539, EC 6.2.1.30). Catalysed by phenylacetate-CoA ligase: UP17_04890.
2) Phenylacetyl-CoA => 2-(1,2-Epoxy-1,2-dihydrophenyl)acetyl-CoA. Phenylacetyl-CoA + Oxygen + NADPH + H+ <=> 2-(1,2-Epoxy-1,2-dihydrophenyl)acetyl-CoA + H2O + NADP+ (R09838, EC 1.14.13.149). Catalysed by ring-1,2-phenylacetyl-CoA epoxidase subunit PaaA: paaA (UP17_04905); ring-1,2-phenylacetyl-CoA epoxidase subunit PaaB: UP17_04910; ring-1,2-phenylacetyl-CoA epoxidase subunit PaaC: UP17_04915; ring-1,2-phenylacetyl-CoA epoxidase subunit PaaD: UP17_04920.
3) 2-(1,2-Epoxy-1,2-dihydrophenyl)acetyl-CoA <=> 2-Oxepin-2(3H)-ylideneacetyl-CoA (R09837, EC 5.3.3.18). Catalysed by 2-(1,2-epoxy-1,2-dihydrophenyl)acetyl-CoA isomerase: UP17_04935.
4) 2-Oxepin-2(3H)-ylideneacetyl-CoA => 3-Oxo-5,6-dehydrosuberyl-CoA semialdehyde. Reaction R09836. No gene is listed for this step.
5) 3-Oxo-5,6-dehydrosuberyl-CoA semialdehyde => 3-Oxo-5,6-dehydrosuberyl-CoA. Reaction R09820. No gene is listed for this step.
6) 3-Oxo-5,6-dehydrosuberyl-CoA => 5-Carboxy-2-pentenoyl-CoA. 3-Oxo-5,6-dehydrosuberyl-CoA + CoA <=> 5-Carboxy-2-pentenoyl-CoA + Acetyl-CoA (R09839, EC 2.3.1.223). Catalysed by 2-(1,2-epoxy-1,2-dihydrophenyl)acetyl-CoA isomerase: UP17_04935.
7) 5-Carboxy-2-pentenoyl-CoA => (3S)-3-Hydroxyadipyl-CoA. 5-Carboxy-2-pentenoyl-CoA + H2O <=> (3S)-3-Hydroxyadipyl-CoA (R06942, EC 4.2.1.17). Catalysed by enoyl-CoA hydratase: UP17_04930.
8) (3S)-3-Hydroxyadipyl-CoA => 3-Oxoadipyl-CoA. (3S)-3-Hydroxyadipyl-CoA + NAD+ <=> 3-Oxoadipyl-CoA + NADH + H+ (R06941, EC 1.1.1.157). Catalysed by 3-hydroxybutyryl-CoA dehydrogenase: UP17_04945, UP17_19740, UP17_24330.
9) 3-Oxoadipyl-CoA => Succinyl-CoA. Reaction R00829. No gene is listed for this step.

Further reactions
  2-Hydroxy-2,4-pentadienoate => 4-Hydroxy-2-oxopentanoate. 2-Hydroxy-2,4-pentadienoate + H2O <=> 4-Hydroxy-2-oxopentanoate (R02601, EC 4.2.1.80). Catalysed by 2-keto-4-pentenoate hydratase: UP17_10515.
  4-Hydroxy-2-oxopentanoate => Acetaldehyde. Acetaldehyde + Pyruvate <=> 4-Hydroxy-2-oxopentanoate (R00750, EC 4.1.3.39). Catalysed by 4-hydroxy 2-oxovalerate aldolase: UP17_10525.
  Phenylacetyl-CoA => Phenylacetic acid. Phenylacetyl-CoA + H2O <=> Phenylacetic acid + CoA (R09840, EC 3.1.2.-). Catalysed by acyl-CoA thioesterase: UP17_04875.
  Phenylpyruvate <=> L-Phenylalanine. L-Phenylalanine + 2-Oxoglutarate <=> Phenylpyruvate + L-Glutamate (R00694, EC 2.6.1.1, 2.6.1.9). Catalysed by aspartate aminotransferase: UP17_15240; histidinol-phosphate aminotransferase: UP17_05240, UP17_15370.
  D-Phenylalanine <=> Phenylpyruvate. D-Phenylalanine + 2-Oxoglutarate <=> Phenylpyruvate + D-Glutamate (R01582, EC 2.6.1.21). Catalysed by D-alanine transaminase: UP17_18585.
  Phenethylamine <=> Phenylacetaldehyde. Phenethylamine + Oxygen + H2O <=> Phenylacetaldehyde + Ammonia + Hydrogen peroxide (R02613, EC 1.4.3.4). Catalysed by monoamine oxidase: UP17_11075.
